Galactose metabolism in Lactobacillus gasseri ATCC 33323 = JCM 1131

Class: Carbohydrate metabolism. Proteins placed by automatic annotation (unreviewed entries).

Member: galactokinase (EC 2.7.1.6). Genes: galK (LGAS_1322, A0A805Z192)
  alpha-D-galactose + ATP = alpha-D-galactose 1-phosphate + ADP + H(+) [RHEA:13553]
Member: UDP-glucose--hexose-1-phosphate uridylyltransferase (EC 2.7.7.12). Genes: galT (LGAS_1321, A0A805YZY9)
  alpha-D-galactose 1-phosphate + UDP-alpha-D-glucose = alpha-D-glucose 1-phosphate + UDP-alpha-D-galactose [RHEA:13989]
Member: UDP-glucose 4-epimerase (EC 5.1.3.2). Genes: LGAS_1324 (A0A805YRE8)
  UDP-alpha-D-glucose = UDP-alpha-D-galactose [RHEA:22168]
